Organism: Tautonia plasticadhaerens. Proteins placed by automatic annotation (unreviewed entries).

Sub-pathway: 3-deoxy-D-manno-octulosonate from D-ribulose 5-phosphate
Step 2 of 3: 3-deoxy-8-phosphooctulonate synthase (EC 2.5.1.55). Genes: kdsA (ElP_62780, A0A518HCE5)
  D-arabinose 5-phosphate + phosphoenolpyruvate + H2O = 3-deoxy-alpha-D-manno-2-octulosonate-8-phosphate + phosphate [RHEA:14053]

Pathway: 3-deoxy-D-manno-octulosonate biosynthesis (carbohydrate biosynthesis) in Tautonia plasticadhaerens.
